Adenosylcobalamin biosynthesis in Arsenicitalea aurantiaca

Class: Cofactor biosynthesis. Proteins placed by automatic annotation (unreviewed entries).

Sub-pathway: cob(II)yrinate a,c-diamide from precorrin-2 (aerobic route)
Step 9 of 10: hydrogenobyrinic acid a,c-diamide synthase (glutamine-hydrolyzing) (EC 6.3.5.9). Genes: cobB (EMQ25_15410, A0A433X3Y8)
  hydrogenobyrinate + 2 L-glutamine + 2 ATP + 2 H2O = hydrogenobyrinate a,c-diamide + 2 L-glutamate + 2 ADP + 2 phosphate + 2 H(+) [RHEA:12544]

Sub-pathway: cob(II)yrinate a,c-diamide from sirohydrochlorin (anaerobic route)
Step 6 of 10: cobalt-precorrin-5B (C(1))-methyltransferase (EC 2.1.1.195). Genes: cbiD (EMQ25_15420, A0A433X3Y9)
  Co-precorrin-5B + S-adenosyl-L-methionine = Co-precorrin-6A + S-adenosyl-L-homocysteine [RHEA:26285]

Sub-pathway: adenosylcobalamin from cob(II)yrinate a,c-diamide
Step 2 of 7: corrinoid adenosyltransferase (EC 2.5.1.17). Genes: EMQ25_14910 (A0A433X5P4)
  2 cob(II)yrinate a,c diamide + reduced [electron-transfer flavoprotein] + 2 ATP = 2 adenosylcob(III)yrinate a,c-diamide + 2 triphosphate + oxidized [electron-transfer flavoprotein] + 3 H(+) [RHEA:11528]
  2 cob(II)alamin + reduced [electron-transfer flavoprotein] + 2 ATP = 2 adenosylcob(III)alamin + 2 triphosphate + oxidized [electron-transfer flavoprotein] + 3 H(+) [RHEA:28671]
Step 2 of 7: corrinoid adenosyltransferase (EC 2.5.1.17). Genes: cobO (EMQ25_15480, A0A433X401)
  2 cob(II)alamin + reduced [electron-transfer flavoprotein] + 2 ATP = 2 adenosylcob(III)alamin + 2 triphosphate + oxidized [electron-transfer flavoprotein] + 3 H(+) [RHEA:28671]
  2 cob(II)yrinate a,c diamide + reduced [electron-transfer flavoprotein] + 2 ATP = 2 adenosylcob(III)yrinate a,c-diamide + 2 triphosphate + oxidized [electron-transfer flavoprotein] + 3 H(+) [RHEA:11528]
Step 5 of 7: adenosylcobinamide-phosphate guanylyltransferase (EC 2.7.7.62); adenosylcobinamide kinase (EC 2.7.1.156). Genes: EMQ25_15395 (A0A433X3Y5)
  adenosylcob(III)inamide phosphate + GTP + H(+) = adenosylcob(III)inamide-GDP + diphosphate [RHEA:22712]
  adenosylcob(III)inamide + GTP = adenosylcob(III)inamide phosphate + GDP + H(+) [RHEA:15765]
  adenosylcob(III)inamide + ATP = adenosylcob(III)inamide phosphate + ADP + H(+) [RHEA:15769]
Step 7 of 7: adenosylcobinamide-GDP ribazoletransferase (EC 2.7.8.26). Genes: cobS (EMQ25_08720, A0A433XA74)
  alpha-ribazole + adenosylcob(III)inamide-GDP = adenosylcob(III)alamin + GMP + H(+) [RHEA:16049]
  alpha-ribazole 5'-phosphate + adenosylcob(III)inamide-GDP = adenosylcob(III)alamin 5'-phosphate + GMP + H(+) [RHEA:23560]

Not placed at a step:
Other members. Genes: EMQ25_15450 (A0A433X3Y3), cobD (EMQ25_15400, A0A433X3Y4), cobM (EMQ25_15430, A0A433X3Y6), EMQ25_15425 (A0A433X3Z0), cbiE (EMQ25_15445, A0A433X3Z9), cobI (EMQ25_15440, A0A433X407), cobQ (EMQ25_15405, A0A433X4A6), cobJ (EMQ25_15435, A0A433X4D3)
